Pathway: Insulin resistance - Tupaia chinensis (Chinese tree shrew)
KEGG pathway tup04931
Organism: Tupaia chinensis (Chinese tree shrew) (Eukaryotes > Animals > Mammals > Scandentia)
Projected from a reference pathway through KEGG orthologs, so not all of it need apply to this organism.
Class: Human Diseases > Endocrine and metabolic disease

## Interactions and regulation (reference wiring, genes placed by orthology)
- PTPN1 group (PTPN1, PTPN11, PTPRF, 102498455 [PTPN11]) inhibits INSR.
- PTPN1 group inhibits IRS1 by dephosphorylation.
- INSR activates IRS1 by phosphorylation.
- IRS1 activates PIK3CA group (PIK3CA, PIK3CD, PIK3CB, PIK3R2, PIK3R3, PIK3R1, 106736453 [PIK3CA_B_D]).
- PIK3CA group activates PRKCZ.
- INS indirectly activates RPS6KA2 group (RPS6KA2, RPS6KA1, RPS6KA6, RPS6KA3).
- INS activates INSR.
- RPS6KA2 group activates PPP1CC group (PPP1CC, PPP1CA, PPP1CB, PPP1R3B, PPP1R3A, PPP1R3E, PPP1R3C, PPP1R3D, 102469176 [PPP1C]) by phosphorylation.
- PPP1CC group activates GYS1/GYS2 by dephosphorylation.
- GYS1/GYS2 activates Starch.
- PRKCB inhibits INSR by phosphorylation.
- MTOR activates RPS6KB2/RPS6KB1 by phosphorylation.
- RPS6KB2/RPS6KB1 inhibits IRS1 by phosphorylation.
- GSK3B inhibits GYS1/GYS2 by phosphorylation.
- TRIB3 inhibits AKT2/AKT3/AKT1.
- PRKAA2 group (PRKAA2, PRKAA1, PRKAB1, PRKAB2, PRKAG3, PRKAG1, PRKAG2) inhibits ACACB by phosphorylation.
- Malonyl-CoA inhibits CPT1B.
- N-Acylsphingosine activates PRKCQ/PRKCB/PRKCD and PTPA.
- PRKCQ/PRKCB/PRKCD inhibits IRS1 by phosphorylation.
- PTPA inhibits AKT2/AKT3/AKT1 by dephosphorylation.
- INS indirectly activates NR1H3/NR1H2 and SREBF1.
- IRS1 activates PIK3CA group.
- NR1H3/NR1H2 indirectly activates SREBF1.
- SREBF1 induces expression of ACACB.
- PPP1CC group indirectly inhibits PYGM/PYGB/PYGL by dephosphorylation.
- PYGM/PYGB/PYGL indirectly activates D-Glucose.
- D-Fructose acts indirectly on PPARGC1B.
- D-Fructose indirectly activates MLXIP group (MLXIP, MLXIPL, 102482706 [MLX], 102494661 [MLX]).
- PPARGC1B activates SREBF1 and MLXIP group.
- MLXIP group induces expression of ACACB.
- D-Glucose acts indirectly on PTPA.
- PTPA activates MLXIP group by dephosphorylation.
- PPARGC1A activates PPARA.
- PPARA activates TRIB3.
- FOXO1 induces expression of PCK2/PCK1 and G6PC2/G6PC1/G6PC3.
- G6PC2/G6PC1/G6PC3 indirectly activates D-Glucose.
- PCK2/PCK1 indirectly activates D-Glucose.
- Malonyl-CoA inhibits CPT1A.
- Diacylglycerol activates PRKCE and IKBKB.
- PRKCE activates MAPK8/MAPK10/MAPK9.
- PRKCE inhibits INSR by phosphorylation.
- INSR activates OGT by phosphorylation.
- IRS1 activates PIK3CA group by phosphorylation.
- PIK3CA group activates Phosphatidylinositol-3,4,5-trisphosphate.
- Phosphatidylinositol-3,4,5-trisphosphate activates PDPK1.
- PDPK1 activates AKT2/AKT3/AKT1 by phosphorylation.
- AKT2/AKT3/AKT1 activates NOS3 by phosphorylation.
- AKT2/AKT3/AKT1 inhibits GSK3B and FOXO1 by phosphorylation.
- NOS3 activates Nitric oxide.
- GYS1/GYS2 glycosylates OGT.
- GYS1/GYS2 activates (Gal)3 (GlcNAc)4 (Man)3.
- OGT inhibits IRS1, PIK3CA group, PDPK1 and AKT2/AKT3/AKT1 by glycosylation.
- OGT glycosylates NOS3, GSK3B, NR1H3/NR1H2 and MLXIP group.
- PTEN inhibits Phosphatidylinositol-3,4,5-trisphosphate by dephosphorylation.
- OGA indirectly inhibits OGT.
- IL6 group (IL6, 102490996 [IL6], 106733357 [IL6], 106733358 [IL6], 106733575 [IL6], 106733746 [IL6], 106734037 [IL6], 106734038 [IL6], 106734039 [IL6]) indirectly activates STAT3.
- STAT3 induces expression of SOCS3.
- SOCS3 indirectly inhibits IRS1.
- Nitric oxide inhibits IRS1.
- TNF activates TNFRSF1A.
- TNFRSF1A indirectly activates MAPK8/MAPK10/MAPK9 and IKBKB.
- IKBKB phosphorylates NFKBIA.
- IKBKB inhibits IRS1 by phosphorylation.
- NFKBIA dissociates from NFKB1/RELA.
- NFKB1/RELA indirectly activates NOS3.
- NFKB1/RELA induces expression of IL6 group and TNF.
- NOS3 indirectly activates Nitric oxide.
- MAPK8/MAPK10/MAPK9 inhibits IRS1 by phosphorylation.
- SOCS3 acts indirectly on SREBF1.
- SOCS3 inhibits IRS1.
- OGT glycosylates CRTC2 and FOXO1.
- CRTC2 activates CREB1 group (CREB1, CREB3, CREB3L2, CREB3L3, CREB3L1, CREB3L4, CREB5, 102468245 [CREB3]).
- CREB1 group indirectly activates PPARGC1A.
- PPARGC1A activates OGT.

## Genes
- PYGM (102469711): glycogen phosphorylase, muscle associated [K00688; EC 2.4.1.1]
- PYGB (102474927): glycogen phosphorylase B [K00688; EC 2.4.1.1]
- PYGL (102486113): glycogen phosphorylase L [K00688; EC 2.4.1.1]
- GYS1 (102469649): glycogen synthase 1 [K00693; EC 2.4.1.11]
- GYS2 (102472146): glycogen synthase 2 [K00693; EC 2.4.1.11]
- GFPT2 (102496674): glutamine-fructose-6-phosphate transaminase 2 [K00820; EC 2.6.1.16]
- GFPT1 (102496703): glutamine--fructose-6-phosphate transaminase 1 [K00820; EC 2.6.1.16]
- PIK3CA (102483329): phosphatidylinositol 4,5-bisphosphate 3-kinase catalytic subunit alpha isoform [K00922; EC 2.7.1.153]
- PIK3CD (102500530): phosphatidylinositol-4,5-bisphosphate 3-kinase catalytic subunit delta [K00922; EC 2.7.1.153]
- PIK3CB (102502163): phosphatidylinositol-4,5-bisphosphate 3-kinase catalytic subunit beta [K00922; EC 2.7.1.153]
- 106736453: phosphatidylinositol 4,5-bisphosphate 3-kinase catalytic subunit alpha isoform-like [K00922; EC 2.7.1.153]
- G6PC2 (102482686): glucose-6-phosphatase catalytic subunit 2 [K01084; EC 3.1.3.9]
- G6PC1 (102492187): glucose-6-phosphatase catalytic subunit [K01084; EC 3.1.3.9]
- G6PC3 (102502251): glucose-6-phosphatase catalytic subunit 3 [K01084; EC 3.1.3.9]
- PTEN (102489114): phosphatase and tensin homolog [K01110; EC 3.1.3.16, 3.1.3.48, 3.1.3.67]
- PCK2 (102488757): phosphoenolpyruvate carboxykinase 2, mitochondrial [K01596; EC 4.1.1.32]
- PCK1 (102496619): phosphoenolpyruvate carboxykinase 1 [K01596; EC 4.1.1.32]
- ACACB (102480265): acetyl-CoA carboxylase beta [K01946; EC 6.4.1.2, 6.3.4.14, 2.1.3.15]
- NFKB1 (102487413): nuclear factor kappa B subunit 1 [K02580]
- PIK3R2 (102469401): phosphoinositide-3-kinase regulatory subunit 2 [K02649]
- PIK3R3 (102484444): phosphoinositide-3-kinase regulatory subunit 3 [K02649]
- PIK3R1 (102484500): phosphoinositide-3-kinase regulatory subunit 1 [K02649]
- GSK3B (102476038): glycogen synthase kinase 3 beta [K03083; EC 2.7.11.26]
- TNF (102497973): tumor necrosis factor [K03156]
- TNFRSF1A (102493692): TNF receptor superfamily member 1A [K03158]
- RPS6KA2 (102476057): ribosomal protein S6 kinase A2 [K04373; EC 2.7.11.1]
- RPS6KA1 (102483845): ribosomal protein S6 kinase A1 [K04373; EC 2.7.11.1]
- RPS6KA6 (102492722): ribosomal protein S6 kinase A6 [K04373; EC 2.7.11.1]
- RPS6KA3 (102494867): ribosomal protein S6 kinase A3 [K04373; EC 2.7.11.1]
- MAPK8 (102472233): mitogen-activated protein kinase 8 [K04440; EC 2.7.11.24]
- MAPK10 (102475730): mitogen-activated protein kinase 10 [K04440; EC 2.7.11.24]
- MAPK9 (102497095): mitogen-activated protein kinase 9 [K04440; EC 2.7.11.24]
- AKT2 (102472172): AKT serine/threonine kinase 2 [K04456; EC 2.7.11.1]
- AKT3 (102474297): AKT serine/threonine kinase 3 [K04456; EC 2.7.11.1]
- AKT1 (102492771): AKT serine/threonine kinase 1 [K04456; EC 2.7.11.1]
- INS (102481191): insulin [K04526]
- INSR (102469167): insulin receptor [K04527; EC 2.7.10.1]
- RPS6KB2 (102475423): ribosomal protein S6 kinase B2 [K04688; EC 2.7.11.1]
- RPS6KB1 (102493152): ribosomal protein S6 kinase B1 [K04688; EC 2.7.11.1]
- STAT3 (102492738): signal transducer and activator of transcription 3 [K04692]
- SOCS3 (102486692): suppressor of cytokine signaling 3 [K04696]
- NFKBIA (102494635): NFKB inhibitor alpha [K04734]
- RELA (102490451): RELA proto-oncogene, NF-kB subunit [K04735]
- 102490996: interleukin 6 [K05405]
- IL6 (102496137): interleukin-6 [K05405]
- 106733357: interleukin 6 [K05405]
- 106733358: interleukin 6 [K05405]
- 106733575: interleukin 6 [K05405]
- 106733746: interleukin 6 [K05405]
- 106734037: interleukin 6 [K05405]
- 106734038: interleukin 6 [K05405]
- 106734039: interleukin 6 [K05405]
- PTPRF (102483671): protein tyrosine phosphatase, receptor type F [K05695; EC 3.1.3.48]
- PTPN1 (102484232): protein tyrosine phosphatase, non-receptor type 1 [K05696; EC 3.1.3.48]
- CREB1 (102500092): cAMP responsive element binding protein 1 [K05870]
- PRKCD (102487574): protein kinase C delta [K06068; EC 2.7.11.13]
- CD36 (102480145): CD36 molecule [K06259]
- 102469176: serine/threonine-protein phosphatase PP1-gamma catalytic subunit [K06269; EC 3.1.3.16]
- PPP1CC (102476316): protein phosphatase 1 catalytic subunit gamma [K06269; EC 3.1.3.16]
- PPP1CA (102477186): protein phosphatase 1 catalytic subunit alpha [K06269; EC 3.1.3.16]
- PPP1CB (102496931): protein phosphatase 1 catalytic subunit beta [K06269; EC 3.1.3.16]
- PDPK1 (102497633): 3-phosphoinositide dependent protein kinase 1 [K06276; EC 2.7.11.1]
- PPP1R3B (102468466): protein phosphatase 1 regulatory subunit 3A/B/C/D/E [K07189]
- PPP1R3A (102479557): protein phosphatase 1 regulatory subunit 3A/B/C/D/E [K07189]
- PPP1R3E (102484841): protein phosphatase 1 regulatory subunit 3A/B/C/D/E [K07189]
- PPP1R3C (102491419): protein phosphatase 1 regulatory subunit 3A/B/C/D/E [K07189]
- PPP1R3D (102503017): protein phosphatase 1 regulatory subunit 3A/B/C/D/E [K07189]
- SLC2A4 (102483507): solute carrier family 2 member 4 [K07191]
- SREBF1 (102484139): sterol regulatory element binding transcription factor 1 [K07197]
- PRKAA2 (102491119): protein kinase AMP-activated catalytic subunit alpha 2 [K07198; EC 2.7.11.31]
- PRKAA1 (106735707): protein kinase AMP-activated catalytic subunit alpha 1 [K07198; EC 2.7.11.31]
- PRKAB1 (102471560): protein kinase AMP-activated non-catalytic subunit beta 1 [K07199]
- PRKAB2 (102477154): protein kinase AMP-activated non-catalytic subunit beta 2 [K07199]
- PRKAG3 (102471857): protein kinase AMP-activated non-catalytic subunit gamma 3 [K07200]
- PRKAG1 (102498498): protein kinase AMP-activated non-catalytic subunit gamma 1 [K07200]
- PRKAG2 (102502947): 5'-AMP-activated protein kinase subunit gamma-2 [K07200]
- FOXO1 (102489658): forkhead box O1 [K07201]
- PPARGC1A (102501430): PPARG coactivator 1 alpha [K07202]
- MTOR (102485262): mechanistic target of rapamycin [K07203; EC 2.7.11.1]
- IKBKB (102467954): inhibitor of nuclear factor kappa B kinase subunit beta [K07209; EC 2.7.11.10]
- PTPN11 (102485136): protein tyrosine phosphatase, non-receptor type 11 [K07293; EC 3.1.3.48]
- 102498455: tyrosine-protein phosphatase non-receptor type 11-like [K07293; EC 3.1.3.48]
- PPARA (102498195): peroxisome proliferator activated receptor alpha [K07294]
- SLC2A1 (102472725): solute carrier family 2 member 1 [K07299]
- SLC2A2 (102497006): solute carrier family 2 member 2 [K07593]
- NR1H2 (102483734): nuclear receptor subfamily 1 group H member 2 [K08535]
- NR1H3 (102470906): nuclear receptor subfamily 1 group H member 3 [K08536]
- SLC27A4 (102472729): solute carrier family 27 member 4 [K08745; EC 6.2.1.-]
- SLC27A1 (102474069): solute carrier family 27 member 1 [K08745; EC 6.2.1.-]
- SLC27A2 (102492581): solute carrier family 27 member 2 [K08746; EC 6.2.1.-, 6.2.1.3]
- SLC27A5 (102483776): solute carrier family 27 member 5 [K08748; EC 6.2.1.7]
- SLC27A6 (102497171): solute carrier family 27 member 6 [K08749]
- CPT1A (102493851): carnitine palmitoyltransferase 1A [K08765; EC 2.3.1.21]
- SLC27A3 (102482305): solute carrier family 27 member 3 [K08772; EC 6.2.1.-]
- CREB5 (102487006): cAMP responsive element binding protein 5 [K09047]
- 102468245: cyclic AMP-responsive element-binding protein 3-like [K09048]
- CREB3 (102469074): cAMP responsive element binding protein 3 [K09048]
- CREB3L2 (102471928): cAMP responsive element binding protein 3 like 2 [K09048]
- CREB3L3 (102484102): cAMP responsive element binding protein 3 like 3 [K09048]
- CREB3L1 (102491362): cAMP responsive element binding protein 3 like 1 [K09048]
- CREB3L4 (102494703): cAMP responsive element binding protein 3 like 4 [K09048]
- MLXIP (102473390): MLX interacting protein [K09113]
- 102482706: max-like protein X [K09113]
- MLXIPL (102488848): MLX interacting protein like [K09113]
- 102494661: max-like protein X [K09113]
- OGT (102479359): O-linked N-acetylglucosamine (GlcNAc) transferase [K09667; EC 2.4.1.255]
- AGT (102471092): angiotensinogen [K09821]
- NOS3 (102495986): nitric oxide synthase 3 [K13242; EC 1.14.13.39]
- OGA (102491291): meningioma expressed antigen 5 (hyaluronidase) [K15719; EC 3.2.1.169, 2.3.1.48]
- IRS1 (102496620): insulin receptor substrate 1 [K16172]
- CRTC2 (102481058): CREB regulated transcription coactivator 2 [K16333]
- PTPA (102485909): serine/threonine-protein phosphatase 2A activator [K17605]
- TBC1D4 (102479749): TBC1 domain family member 4 [K17902]
- PPARGC1B (102501115): peroxisome proliferator-activated receptor gamma coactivator 1-beta [K17962]
- PRKCE (102502025): protein kinase C epsilon [K18050; EC 2.7.11.13]
- PRKCQ (102498896): protein kinase C theta [K18052; EC 2.7.11.13]
- PRKCZ (102503329): protein kinase C zeta [K18952; EC 2.7.11.13]
- TRIB3 (102473838): tribbles homolog 3 [K19518]
- CPT1B (102481324): carnitine palmitoyltransferase 1B [K19523; EC 2.3.1.21]
- PRKCB (102469271): protein kinase C beta [K19662; EC 2.7.11.13]
